One subsystem of 536441.7 (emmamglass/ProbioticsAndWomensHealth), a genome-scale metabolic model of Chryseobacterium taklimakanense: 16 reactions and 19 genes.
The model file names no subsystems; reactions are grouped by the subsystem or pathway that their identifiers have in BiGG, VMH, KEGG or MetaCyc, so a group may be only a fragment of its pathway.
Gene identifiers with a prefix, such as wvi:Weevi_0070, appear to be sequence matches in KEGG and can belong to other species.

1. Valine Transaminase, EC 2.6.1.42, 2.6.1.6
   L-Valine + 2-Oxoglutarate ⇌ 3-Methyl-2-oxobutanoate + L-Glutamate  (cytosol)
   Genes: wvi:Weevi_0070 or este:HNV03_05940 or ctak:4412677_00247

2. Isoleucine Transaminase, EC 2.6.1.42
   L-Isoleucine + 2-Oxoglutarate ⇌ 3MOP + L-Glutamate  (cytosol)
   Genes: wvi:Weevi_0070 or este:HNV03_05940 or ctak:4412677_00247

3. BRANCHED-CHAINAMINOTRANSFERLEU-RXN, EC 2.6.1.42, 2.6.1.6, 2.6.1.67
   L-Leucine + 2-Oxoglutarate ⇌ 4MOP + L-Glutamate  (cytosol)
   Genes: wvi:Weevi_0070 or este:HNV03_05940 or ctak:4412677_00247

4. 3-methyl-2-oxobutanoate dehydrogenase, 4-Methyl-2-oxopentanoate transforming, EC 1.2.4.4
   TPP + H+ + 4MOP ⇌ 3-Methyl-1-hydroxybutyl-TPP + CO2  (cytosol)
   Genes: stq:Spith_2022 or rar:RIA_1891 or ctak:4412677_00824

5. 3-methyl-2-oxobutanoate dehydrogenase, 3-Methyl-2-oxopentanoate transforming, EC 1.2.4.4
   TPP + H+ + 3MOP ⇌ 2-Methyl-1-hydroxybutyl-TPP + CO2  (cytosol)
   Genes: stq:Spith_2022 or rar:RIA_1891 or ctak:4412677_00824

6. 3-methyl-2-oxobutanoate dehydrogenase, EC 1.2.4.4
   TPP + H+ + 3-Methyl-2-oxobutanoate ⇌ CO2 + 2-Methyl-1-hydroxypropyl-TPP  (cytosol)
   Genes: stq:Spith_2022 or rar:RIA_1891 or ctak:4412677_00824

7. 3-methyl-2-oxobutanoate dehydrogenase, 2-Methyl-1-hydroxypropyl-ThPP transforming, EC 1.2.4.4
   2-Methyl-1-hydroxypropyl-TPP + Lipoamide ⇌ TPP + S-(2-Methylpropionyl)-dihydrolipoamide  (cytosol)
   Genes: stq:Spith_2022 or rar:RIA_1891 or ctak:4412677_00824

8. Methylglutaconyl-Coa Hydratase, EC 4.2.1.18
   HMG-CoA ⇌ 3-Methylglutaconyl-CoA + H2O  (cytosol)
   Genes: ctak:4412677_02080

9. (S)-Methylmalonate semialdehyde:NAD+ oxidoreductase, EC 1.2.1.3
   3-Oxo-2-methylpropanoate + H2O + NAD ⇌ Methylmalonate + NADH + 2 H+  (cytosol)
   Genes: sld:T261_0279 or ctak:4412677_00655 or ctak:4412677_00577

10. (2S,3S)-3-hydroxy-2-methylbutanoyl-CoA:NAD+ oxidoreductase, EC 1.1.1.178, 1.1.1.35
   2-methyl-3-hydroxy-butyryl-CoA + NAD ⇌ 2-Methylacetoacetyl-CoA + NADH + H+  (cytosol)
   Genes: ctak:4412677_00646

11. Acetyl-Coa C-Acyltransferase, EC 2.3.1.16, 2.3.1.9
   CoA + 2-Methylacetoacetyl-CoA ⇌ Acetyl-CoA + Propionyl-CoA  (cytosol)
   Genes: ctak:4412677_00325 or ctak:4412677_00788

12. 3-Hydroxy-2-methylpropanoate:NAD+ oxidoreductase, EC 1.1.1.31, 1.1.1.35
   (2R)-3-hydroxy-2-methylpropanoate + NAD ⇌ (2S)-2-methyl-3-oxopropanoate + NADH + H+  (cytosol)
   Genes: ctak:4412677_00646 or step:IC006_2182

13. (R)-Methylmalonyl-Coa Coa-Carbonylmutase, EC 5.4.99.2
   L-methylmalonyl-CoA ⇌ Succinyl-CoA  (cytosol)
   Genes: ctak:4412677_01450 or ctak:4412677_00314 or pfla:Pflav_041560

14. Methylmalonyl-Coa Epimerase, EC 5.1.99.1
   L-methylmalonyl-CoA ⇌ D-methylmalonyl-CoA  (cytosol)
   Genes: ctak:4412677_02358

15. 3-Methylbutanoyl-CoA:(acceptor) 2,3-oxidoreductase, EC 1.3.8.4, 1.3.99.10, 1.3.99.3
   Isovaleryl-CoA + FAD ⇌ Dimethylacryloyl-CoA + FADH2  (cytosol)

16. Beta-Methylcrotonyl-Coa Carboxylase, EC 6.4.1.4
   ATP + H2CO3 + Dimethylacryloyl-CoA → ADP + Phosphate + H+ + 3-Methylglutaconyl-CoA  (cytosol)
   Genes: ctak:4412677_02262

Subsystem: Valine, leucine and isoleucine degradation